Lipoprotein biosynthesis (signal peptide cleavage) in Kangiella koreensis DSM 16069

Class: Protein modification. Proteins placed by automatic annotation (unreviewed entries).

Other members. Genes: lspA (Kkor_1663, C7RCT3)
